MapMan bin: Amino acid metabolism > glutamate group amino acid biosynthesis > glutamate-derived amino acids > ornithine > N-acetylglutamate kinase
Species: Marchantia polymorpha
Database: MapMan bin assignment (MapMan store resource 538)
Identifier: 4.1.1.1.2
Parent bin: Amino acid metabolism > glutamate group amino acid biosynthesis > glutamate-derived amino acids > ornithine

Genes assigned to this bin (1):
- mapoly0031s0070
